Organism: Bipolaris maydis C5. Proteins placed by automatic annotation (unreviewed entries).

Sub-pathway: betaine aldehyde from choline (monooxygenase route)
Step 1 of 1: choline monooxygenase (EC 1.14.15.7). Genes: COCHEDRAFT_1182859 (M2UIV9)
  choline + 2 reduced [2Fe-2S]-[ferredoxin] + O2 + 2 H(+) = betaine aldehyde hydrate + 2 oxidized [2Fe-2S]-[ferredoxin] + H2O [RHEA:17769]

Pathway: betaine biosynthesis via choline pathway (amine and polyamine biosynthesis) in Bipolaris maydis C5.
